O-Antigen nucleotide sugar biosynthesis - Cedecea lapagei
KEGG pathway clap00541
Organism: Cedecea lapagei (Prokaryotes > Bacteria > Enterobacteria > Cedecea)
Derived from the reference map by orthology, which does not show that the pathway is active here.
Class: Metabolism > Glycan biosynthesis and metabolism

Und-P-alpha-L-Ara4N biosynthesis, UDP-Glc => UDP-L-Ara4FN => Und-P-alpha-L-Ara4N (module M00761, complete in this genome):
Step 1: UDP-glucose => UDP-glucuronate. UDP-glucose + H2O + 2 NAD+ <=> UDP-glucuronate + 2 NADH + 2 H+ (R00286, EC 1.1.1.22). Catalysed by UDPglucose 6-dehydrogenase: tuaD (NCTC11466_01954).
Step 2: UDP-glucuronate => UDP-L-Ara4O. UDP-glucuronate + NAD+ <=> UDP-L-Ara4O + CO2 + NADH + H+ (R07658, EC 1.1.1.305). Catalysed by UDP-4-amino-4-deoxy-L-arabinose formyltransferase / UDP-glucuronic acid dehydrogenase (UDP-4-keto-hexauronic acid decarboxylating): arnA (NCTC11466_02466).
Step 3: UDP-L-Ara4O => UDP-L-Ara4N. UDP-L-Ara4O + L-Glutamate <=> UDP-L-Ara4N + 2-Oxoglutarate (R07659, EC 2.6.1.87). Catalysed by UDP-4-amino-4-deoxy-L-arabinose-oxoglutarate aminotransferase: arnB_3 (NCTC11466_02468).
Step 4: UDP-L-Ara4N => UDP-L-Ara4FN. 10-Formyltetrahydrofolate + UDP-L-Ara4N <=> Tetrahydrofolate + UDP-L-Ara4FN (R07660, EC 2.1.2.13). Catalysed by UDP-4-amino-4-deoxy-L-arabinose formyltransferase / UDP-glucuronic acid dehydrogenase (UDP-4-keto-hexauronic acid decarboxylating): arnA.
Step 5: UDP-L-Ara4FN => Undecaprenyl phosphate alpha-L-Ara4FN. UDP-L-Ara4FN + di-trans,poly-cis-Undecaprenyl phosphate <=> Undecaprenyl phosphate alpha-L-Ara4FN + UDP (R07661, EC 2.4.2.53). Catalysed by undecaprenyl-phosphate 4-deoxy-4-formamido-L-arabinose transferase: arnC (NCTC11466_02467).
Step 6: Undecaprenyl phosphate alpha-L-Ara4FN => Undecaprenyl phosphate alpha-L-Ara4N. Undecaprenyl phosphate alpha-L-Ara4FN + H2O <=> Undecaprenyl phosphate alpha-L-Ara4N + Formate (R07662, EC 3.5.1.-). Catalysed by undecaprenyl phosphate-alpha-L-ara4FN deformylase: arnD (NCTC11466_02465).

ADP-LDmanHep biosynthesis, sedoheptulose-7P => ADP-LDmanHep (module M00064, complete in this genome):
Step 1: Sedoheptulose 7-phosphate <=> D-glycero-beta-D-manno-Heptose 7-phosphate (R05645, EC 5.3.1.28). Catalysed by D-sedoheptulose 7-phosphate isomerase: gmhA (NCTC11466_03685).
Step 2: D-glycero-beta-D-manno-Heptose 7-phosphate => D-glycero-beta-D-manno-Heptose 1,7-bisphosphate. ATP + D-glycero-beta-D-manno-Heptose 7-phosphate <=> ADP + D-glycero-beta-D-manno-Heptose 1,7-bisphosphate (R05646, EC 2.7.1.167). Catalysed by D-beta-D-heptose 7-phosphate kinase / D-beta-D-heptose 1-phosphate adenosyltransferase: hldE (NCTC11466_03963).
Step 3: D-glycero-beta-D-manno-Heptose 1,7-bisphosphate => D-glycero-beta-D-manno-Heptose 1-phosphate. D-glycero-beta-D-manno-Heptose 1,7-bisphosphate + H2O <=> D-glycero-beta-D-manno-Heptose 1-phosphate + Orthophosphate (R05647, EC 3.1.3.82). Catalysed by D-glycero-D-manno-heptose 1,7-bisphosphate phosphatase: gmhB (NCTC11466_03726).
Step 4: D-glycero-beta-D-manno-Heptose 1-phosphate => ADP-D-glycero-beta-D-manno-heptose. ATP + D-glycero-beta-D-manno-Heptose 1-phosphate <=> Diphosphate + ADP-D-glycero-beta-D-manno-heptose (R05644, EC 2.7.7.70). Catalysed by D-beta-D-heptose 7-phosphate kinase / D-beta-D-heptose 1-phosphate adenosyltransferase: hldE.
Step 5: ADP-D-glycero-beta-D-manno-heptose <=> ADP-L-glycero-beta-D-manno-heptose (R05176, EC 5.1.3.20). Catalysed by ADP-L-glycero-D-manno-heptose 6-epimerase: hldD (NCTC11466_04525).

CMP-KDO biosynthesis, ribulose-5P => CMP-KDO (module M00063, complete in this genome):
Step 1: D-Ribulose 5-phosphate <=> D-Arabinose 5-phosphate. D-Arabinose 5-phosphate <=> D-Ribulose 5-phosphate (R01530, EC 5.3.1.13). Catalysed by arabinose-5-phosphate isomerase: kdsD (NCTC11466_00336).
Step 2: D-Arabinose 5-phosphate => 3-Deoxy-D-manno-octulosonate 8-phosphate. 3-Deoxy-D-manno-octulosonate 8-phosphate + Orthophosphate <=> Phosphoenolpyruvate + D-Arabinose 5-phosphate + H2O (R03254, EC 2.5.1.55). Catalysed by 2-dehydro-3-deoxyphosphooctonate aldolase (KDO 8-P synthase): kdsA (NCTC11466_01980).
Step 3: 3-Deoxy-D-manno-octulosonate 8-phosphate => 3-Deoxy-D-manno-octulosonate. 3-Deoxy-D-manno-octulosonate 8-phosphate + H2O <=> 3-Deoxy-D-manno-octulosonate + Orthophosphate (R03350, EC 3.1.3.45). Catalysed by 3-deoxy-D-manno-octulosonate 8-phosphate phosphatase (KDO 8-P phosphatase): kdsC (NCTC11466_00335).
Step 4: 3-Deoxy-D-manno-octulosonate => CMP-3-deoxy-D-manno-octulosonate. CTP + 3-Deoxy-D-manno-octulosonate <=> Diphosphate + CMP-3-deoxy-D-manno-octulosonate (R03351, EC 2.7.7.38). Catalysed by 3-deoxy-manno-octulosonate cytidylyltransferase (CMP-KDO synthetase): kdsB (NCTC11466_03026).

dTDP-L-Rha biosynthesis, Glc-1P => dTDP-L-Rha (module M00793, complete in this genome):
Step 1: D-Glucose 1-phosphate => dTDP-glucose. dTTP + D-Glucose 1-phosphate <=> Diphosphate + dTDP-glucose (R02328, EC 2.7.7.24). Catalysed by glucose-1-phosphate thymidylyltransferase: rmlA (NCTC11466_01513).
Step 2: dTDP-glucose => dTDP-4-oxo-6-deoxy-D-glucose. dTDP-glucose <=> dTDP-4-oxo-6-deoxy-D-glucose + H2O (R06513, EC 4.2.1.46). Catalysed by dTDP-glucose 4,6-dehydratase: rfbB (NCTC11466_01511).
Step 3: dTDP-4-oxo-6-deoxy-D-glucose <=> dTDP-4-dehydro-beta-L-rhamnose (R06514, EC 5.1.3.13). Catalysed by dTDP-4-dehydrorhamnose 3,5-epimerase: rfbC (NCTC11466_01520).
Step 4: dTDP-4-dehydro-beta-L-rhamnose => dTDP-L-rhamnose. dTDP-L-rhamnose + NADP+ <=> dTDP-4-dehydro-beta-L-rhamnose + NADPH + H+ (R02777, EC 1.1.1.133). Catalysed by dTDP-4-dehydrorhamnose reductase: rfbD (NCTC11466_01512).

dTDP-D-Fuc4NAc biosynthesis, Glc-1P => dTDP-D-Fuc4NAc (module M01025, complete in this genome):
Step 1: D-Glucose 1-phosphate => dTDP-glucose. Reaction R02328 (rmlA), as in step 1 of module M00793.
Step 2: dTDP-glucose => dTDP-4-oxo-6-deoxy-D-glucose. Reaction R06513 (rfbB), as in step 2 of module M00793.
Step 3: dTDP-4-oxo-6-deoxy-D-glucose => dTDP-4-amino-4,6-dideoxy-D-galactose. dTDP-4-amino-4,6-dideoxy-D-galactose + 2-Oxoglutarate <=> dTDP-4-oxo-6-deoxy-D-glucose + L-Glutamate (R04438, EC 2.6.1.59). Catalysed by dTDP-4-amino-4,6-dideoxygalactose transaminase: arnB_4 (NCTC11466_04437).
Step 4: dTDP-4-amino-4,6-dideoxy-D-galactose => dTDP-4-acetamido-4,6-dideoxy-alpha-D-galactose. Acetyl-CoA + dTDP-4-amino-4,6-dideoxy-D-galactose <=> CoA + dTDP-4-acetamido-4,6-dideoxy-alpha-D-galactose (R10142, EC 2.3.1.210). Catalysed by dTDP-4-amino-4,6-dideoxy-D-galactose acyltransferase: NCTC11466_04438.

UDP-QuiNAc biosynthesis, UDP-GlcNAc => UDP-QuiNAc (module M01009, complete in this genome):
Step 1: UDP-N-acetyl-alpha-D-glucosamine => UDP-2-acetamido-4-dehydro-2,6-dideoxyglucose. UDP-N-acetyl-alpha-D-glucosamine <=> UDP-2-acetamido-4-dehydro-2,6-dideoxyglucose + H2O (R10266, EC 4.2.1.135). Catalysed by UDP-N-acetylglucosamine 4,6-dehydratase: capD (NCTC11466_01482).
Step 2: UDP-2-acetamido-4-dehydro-2,6-dideoxyglucose => UDP-2-acetamido-2,6-dideoxy-alpha-D-glucose. UDP-2-acetamido-4-dehydro-2,6-dideoxyglucose + NADPH + H+ <=> UDP-2-acetamido-2,6-dideoxy-alpha-D-glucose + NADP+ (R12556, EC 1.1.1.426). Catalysed by UDP-N-acetyl-alpha-D-quinovosamine dehydrogenase: NCTC11466_01480. Alternatively: UDP-2-acetamido-4-dehydro-2,6-dideoxyglucose + NADH + H+ <=> UDP-2-acetamido-2,6-dideoxy-alpha-D-glucose + NAD+ (R12760, EC 1.1.1.426). Catalysed by UDP-N-acetyl-alpha-D-quinovosamine dehydrogenase: NCTC11466_01480.

GDP-L-Fuc biosynthesis, GDP-Man => GDP-L-Fuc (module M01016, complete in this genome):
Step 1: GDP-mannose => GDP-4-dehydro-6-deoxy-D-mannose. GDP-mannose <=> GDP-4-dehydro-6-deoxy-D-mannose + H2O (R00888, EC 4.2.1.47). Catalysed by GDPmannose 4,6-dehydratase: gmd (NCTC11466_01498).
Step 2: GDP-4-dehydro-6-deoxy-D-mannose => GDP-L-fucose. GDP-L-fucose + NADP+ <=> GDP-4-dehydro-6-deoxy-D-mannose + NADPH + H+ (R05692, EC 1.1.1.271). Catalysed by GDP-L-fucose synthase: fcl (NCTC11466_01499).

UDP-ManNAcA biosynthesis, UDP-GlcNAc => UDP-ManNAcA (module M01014, complete in this genome):
Step 1: UDP-N-acetyl-alpha-D-glucosamine <=> UDP-N-acetyl-D-mannosamine (R00420, EC 5.1.3.14). Catalysed by UDP-N-acetylglucosamine 2-epimerase (non-hydrolysing): wecB (NCTC11466_04440).
Step 2: UDP-N-acetyl-D-mannosamine => UDP-N-acetyl-D-mannosaminouronate. UDP-N-acetyl-D-mannosamine + 2 NAD+ + H2O <=> UDP-N-acetyl-D-mannosaminouronate + 2 NADH + 2 H+ (R03317, EC 1.1.1.336). Catalysed by UDP-N-acetyl-D-mannosaminuronic acid dehydrogenase: ywqF (NCTC11466_04439).

GDP-DDmanHep biosynthesis, sedoheptulose-7P => GDP-DDmanHep (module M01028, partly present):
Step 1: Sedoheptulose 7-phosphate <=> D-glycero-alpha-D-manno-Heptose 7-phosphate (R09769, EC 5.3.1.28). Catalysed by D-sedoheptulose 7-phosphate isomerase: gmhA.
Step 2: D-glycero-alpha-D-manno-Heptose 7-phosphate => D-glycero-alpha-D-manno-Heptose 1,7-bisphosphate. Reaction R09770. No gene is listed for this step.
Step 3: D-glycero-alpha-D-manno-Heptose 1,7-bisphosphate => D-glycero-alpha-D-manno-Heptose 1-phosphate. D-glycero-alpha-D-manno-Heptose 1,7-bisphosphate + H2O <=> D-glycero-alpha-D-manno-Heptose 1-phosphate + Orthophosphate (R09771, EC 3.1.3.83). Catalysed by D-glycero-D-manno-heptose 1,7-bisphosphate phosphatase: gmhB.
Step 4: D-glycero-alpha-D-manno-Heptose 1-phosphate => GDP-D-glycero-alpha-D-manno-heptose. Reaction R09772. No gene is listed for this step.

Further reactions:
  D-Mannose 1-phosphate <=> GDP-mannose. GTP + D-Mannose 1-phosphate <=> Diphosphate + GDP-mannose (R00885, EC 2.7.7.13). Catalysed by mannose-1-phosphate guanylyltransferase: manC1 (NCTC11466_01502).
  D-Glucose 1-phosphate <=> UDP-glucose. UTP + D-Glucose 1-phosphate <=> Diphosphate + UDP-glucose (R00289, EC 2.7.7.9). Catalysed by UTP--glucose-1-phosphate uridylyltransferase: galF (NCTC11466_01509), galU (NCTC11466_01955).
  N-Acetyl-alpha-D-glucosamine 1-phosphate => UDP-N-acetyl-alpha-D-glucosamine. UTP + N-Acetyl-alpha-D-glucosamine 1-phosphate <=> Diphosphate + UDP-N-acetyl-alpha-D-glucosamine (R00416, EC 2.7.7.23). Catalysed by bifunctional UDP-N-acetylglucosamine pyrophosphorylase / glucosamine-1-phosphate N-acetyltransferase: glmU (NCTC11466_04638).

Modules complete in this genome:
  CMP-KDO biosynthesis, ribulose-5P => CMP-KDO (M00063)
  ADP-LDmanHep biosynthesis, sedoheptulose-7P => ADP-LDmanHep (M00064)
  Und-P-alpha-L-Ara4N biosynthesis, UDP-Glc => UDP-L-Ara4FN => Und-P-alpha-L-Ara4N (M00761)
  dTDP-L-Rha biosynthesis, Glc-1P => dTDP-L-Rha (M00793)
  GDP-L-Fuc biosynthesis, GDP-Man => GDP-L-Fuc (M01016)
  UDP-QuiNAc biosynthesis, UDP-GlcNAc => UDP-QuiNAc (M01009)
  UDP-ManNAcA biosynthesis, UDP-GlcNAc => UDP-ManNAcA (M01014)
  dTDP-D-Fuc4NAc biosynthesis, Glc-1P => dTDP-D-Fuc4NAc (M01025)
